One subsystem of EMBL GEMs Bosea vaviloviae Vaf18, a genome-scale metabolic model of Bosea vaviloviae Vaf18: 5 reactions and 3 genes.
The model file names no subsystems; reactions are grouped by the subsystem or pathway that their identifiers have in BiGG, VMH, KEGG or MetaCyc, so a group may be only a fragment of its pathway.

- Acetyl-CoA + Decanoyl CoA ⇌ 3-Oxododecanoyl-CoA + CoA in the cytosol. Acetyl CoA C acyltransferase  decanoyl CoA (EC 2.3.1.16), encoded by WP_069689537.1.
- Acetyl-CoA + Dodecanoyl CoA n C120CoA ⇌ 3-Oxotetradecanoyl-CoA + CoA in the cytosol. Acetyl CoA C acyltransferase  dodecanoyl CoA, encoded by WP_069689537.1.
- O2 + 2 2-Methylbutanoyl-CoA → 2 H2O + 2 Trans-2-Methylbut-2-enoyl-CoA in the cytosol. Acyl CoA dehydrogenase  2 methylbutnoyl CoA (EC 1.3.99.2), encoded by WP_069690011.1.
- NAD+ + Decanoyl CoA ⇌ Trans-Dec-2-enoyl-CoA + H+ + NADH in the cytosol. Acyl CoA dehydrogenase  decanoyl CoA (EC 1.1.1, 1.3.99.3), encoded by WP_069689975.1.
- NAD+ + Dodecanoyl CoA n C120CoA ⇌ H+ + NADH + Trans Dodec 2 enoyl CoA in the cytosol. Acyl CoA dehydrogenase  dodecanoyl CoA, encoded by WP_069689975.1.

Genes: WP_069689537.1, WP_069690011.1, WP_069689975.1

Subsystem: Lipids